Clusters of the STRING functional association network
Organism: Glycine max

Chitin-binding, type 1, conserved site, and Negative regulation of cell growth: C6T7J9_SOYBN, I1LZN1_SOYBN, I1MI08_SOYBN, I1NGS1_SOYBN, K7KJS4_SOYBN
Negative regulation of cell growth, and Nonaspanin (TM9SF): LOC100783842, I1L2C2_SOYBN, I1L386_SOYBN, I1MTY4_SOYBN, K7LT36_SOYBN
Endoplasmic reticulum localization, and Sterol transporter activity: LOC100779920, A0A0R0FXK3, A0A0R0GTI5, A0A0R0GUU6, LOC100792007, A0A0R0H3L7, A0A0R0IAR9, LOC100807703, LOC100791280, A0A368UM86, C6T8H2_SOYBN, C6THD1_SOYBN, C6THE6_SOYBN, I1JKU5_SOYBN, I1JZA1_SOYBN, I1K8L5_SOYBN, I1KBS1_SOYBN, I1KF67_SOYBN, I1KJZ4_SOYBN, I1KLC4_SOYBN, I1KQQ9_SOYBN, I1KZU5_SOYBN, I1L1D1_SOYBN, I1L7G8_SOYBN, I1LDS8_SOYBN, I1LGU4_SOYBN, I1LQP7_SOYBN, I1LU43_SOYBN, I1LUD0_SOYBN, I1LUV5_SOYBN, I1M1B7_SOYBN, I1M3E4_SOYBN, I1M3X1_SOYBN, I1MDE5_SOYBN, I1MV04_SOYBN, I1N2H8_SOYBN, K7K359_SOYBN, K7K3P5_SOYBN, K7K4X2_SOYBN, K7K510_SOYBN, K7KBG8_SOYBN, K7KEY3_SOYBN, K7LC18_SOYBN, K7LMS0_SOYBN, K7LUI1_SOYBN, K7LWT6_SOYBN, K7M7F7_SOYBN, K7MFZ9_SOYBN, K7MIC4_SOYBN, K7MIH4_SOYBN, K7MK54_SOYBN, K7MSR4_SOYBN, K7MWG5_SOYBN
Endoplasmic reticulum localization, and Bile acid and bile salt metabolism: LOC100779920, A0A0R0GTI5, A0A0R0GUU6, LOC100792007, A0A0R0H3L7, LOC100807703, LOC100791280, A0A368UM86, C6T8H2_SOYBN, C6THD1_SOYBN, C6THE6_SOYBN, I1JKU5_SOYBN, I1JZA1_SOYBN, I1K8L5_SOYBN, I1KBS1_SOYBN, I1KF67_SOYBN, I1KJZ4_SOYBN, I1KLC4_SOYBN, I1KQQ9_SOYBN, I1KZU5_SOYBN, I1L7G8_SOYBN, I1LDS8_SOYBN, I1LGU4_SOYBN, I1LQP7_SOYBN, I1LU43_SOYBN, I1LUD0_SOYBN, I1LUV5_SOYBN, I1M1B7_SOYBN, I1M3E4_SOYBN, I1M3X1_SOYBN, I1MDE5_SOYBN, I1MV04_SOYBN, I1N2H8_SOYBN, K7K359_SOYBN, K7K3P5_SOYBN, K7K4X2_SOYBN, K7K510_SOYBN, K7KBG8_SOYBN, K7LMS0_SOYBN, K7LUI1_SOYBN, K7M7F7_SOYBN, K7MIH4_SOYBN, K7MSR4_SOYBN, K7MWG5_SOYBN
Bile acid and bile salt metabolism, and Endoplasmic reticulum localization: A0A0R0GTI5, A0A0R0GUU6, LOC100807703, C6T8H2_SOYBN, C6THD1_SOYBN, I1JKU5_SOYBN, I1JZA1_SOYBN, I1KBS1_SOYBN, I1KJZ4_SOYBN, I1KLC4_SOYBN, I1LGU4_SOYBN, I1LQP7_SOYBN, I1LUD0_SOYBN, I1M1B7_SOYBN, I1M3X1_SOYBN, I1MDE5_SOYBN, I1MV04_SOYBN, I1N2H8_SOYBN, K7K3P5_SOYBN, K7K4X2_SOYBN, K7K510_SOYBN, K7LMS0_SOYBN, K7M7F7_SOYBN, K7MWG5_SOYBN
Bile acid and bile salt metabolism, and Endoplasmic reticulum localization: A0A0R0GTI5, A0A0R0GUU6, LOC100807703, C6T8H2_SOYBN, I1KBS1_SOYBN, I1KJZ4_SOYBN, I1KLC4_SOYBN, I1LQP7_SOYBN, I1LUD0_SOYBN, I1M1B7_SOYBN, I1MDE5_SOYBN, K7K3P5_SOYBN, K7K4X2_SOYBN, K7K510_SOYBN, K7LMS0_SOYBN, K7M7F7_SOYBN
Bile acid and bile salt metabolism, and Endoplasmic reticulum localization: A0A0R0GUU6, LOC100807703, I1KLC4_SOYBN, I1M1B7_SOYBN, I1MDE5_SOYBN, K7K510_SOYBN
Bile acid and bile salt metabolism, and Endoplasmic reticulum localization: C6T8H2_SOYBN, I1KJZ4_SOYBN, I1LUD0_SOYBN, K7K3P5_SOYBN, K7LMS0_SOYBN, K7M7F7_SOYBN
Bap31/Bap29 transmembrane region, and Negative regulation of cell growth: LOC100779920, A0A0R0H3L7, A0A368UM86, C6THE6_SOYBN, I1K8L5_SOYBN, I1KF67_SOYBN, I1KQQ9_SOYBN, I1KZU5_SOYBN, I1L7G8_SOYBN, I1LDS8_SOYBN, I1LU43_SOYBN, I1LUV5_SOYBN, I1M3E4_SOYBN, K7K359_SOYBN, K7KBG8_SOYBN, K7LUI1_SOYBN, K7MIH4_SOYBN, K7MSR4_SOYBN
B-cell receptor-associated protein 29/31, and Negative regulation of cell growth: LOC100779920, A0A0R0H3L7, C6THE6_SOYBN, I1K8L5_SOYBN, I1KF67_SOYBN, I1KQQ9_SOYBN, I1L7G8_SOYBN, I1LU43_SOYBN, K7K359_SOYBN, K7KBG8_SOYBN, K7LUI1_SOYBN, K7MSR4_SOYBN
B-cell receptor-associated protein 29/31, and Negative regulation of cell growth: LOC100779920, I1K8L5_SOYBN, I1KF67_SOYBN, K7K359_SOYBN, K7KBG8_SOYBN, K7MSR4_SOYBN
Anoctamin, and Oxysterol-binding protein, conserved site: A0A0R0FXK3, A0A0R0IAR9, I1L1D1_SOYBN, K7LC18_SOYBN, K7LWT6_SOYBN, K7MFZ9_SOYBN
Mixed, incl. Prp18, and Pre-mRNA splicing factor: A0A0R0EZ81, A0A0R0FPC6, LOC100779273, LOC100804199, A0A0R0H5S4, I1JNV3_SOYBN, I1KK11_SOYBN, I1L084_SOYBN, I1L0U0_SOYBN, I1LCG9_SOYBN, I1M094_SOYBN, I1MD84_SOYBN, I1MZJ5_SOYBN, I1N2J3_SOYBN, I1N9I5_SOYBN, K7KHE5_SOYBN, K7KSA7_SOYBN, K7LLV5_SOYBN, K7N4K5_SOYBN
Mixed, incl. Prp18, and Pre-mRNA-processing factor 17: A0A0R0EZ81, A0A0R0FPC6, LOC100779273, I1JNV3_SOYBN, I1KK11_SOYBN, I1L0U0_SOYBN, I1LCG9_SOYBN, I1MD84_SOYBN, I1N9I5_SOYBN, K7KHE5_SOYBN, K7N4K5_SOYBN
Mixed, incl. Domain of unknown function DUF4050, and Peptidase M28: GLYMA_U043100, GLYMA_U043200, A0A0R0ENX8, A0A0R0FAA7, A0A0R0GF51, A0A0R0GNT9, A0A0R0GVI2, A0A0R0IC18, A0A0R0IYR3, A0A0R0IZ63, A0A0R0K504, A0A0R0KBR1, A0A368UH07, LOC100797366, C6SWD8_SOYBN, C6T0Q9_SOYBN, I1JDP9_SOYBN, I1JQD5_SOYBN, I1JVN2_SOYBN, I1JVN4_SOYBN, I1K2W8_SOYBN, I1K3L0_SOYBN, I1K8V0_SOYBN, I1KS06_SOYBN, I1LZX3_SOYBN, I1M5T6_SOYBN, I1MDG3_SOYBN, I1MG76_SOYBN, I1MG80_SOYBN, I1MSM4_SOYBN, I1MU85_SOYBN, I1NAY2_SOYBN, K7K197_SOYBN, K7K8Y0_SOYBN, K7KZD7_SOYBN, K7L2L9_SOYBN, K7L7X5_SOYBN, K7L956_SOYBN, K7LKM1_SOYBN, K7M3D8_SOYBN, K7MBT4_SOYBN, K7MBT5_SOYBN, K7MD03_SOYBN, K7MGF1_SOYBN, K7MK55_SOYBN, K7MN23_SOYBN, K7MPS1_SOYBN, K7MRR4_SOYBN, K7MRT3_SOYBN, K7MVD0_SOYBN
Mixed, incl. Domain of unknown function DUF4050, and Peptidase M28: GLYMA_U043100, GLYMA_U043200, A0A0R0ENX8, A0A0R0FAA7, A0A0R0GF51, A0A0R0GNT9, A0A0R0GVI2, A0A0R0IC18, A0A0R0IYR3, A0A0R0IZ63, A0A0R0KBR1, A0A368UH07, LOC100797366, C6SWD8_SOYBN, C6T0Q9_SOYBN, I1JDP9_SOYBN, I1JQD5_SOYBN, I1JVN2_SOYBN, I1JVN4_SOYBN, I1K2W8_SOYBN, I1K3L0_SOYBN, I1K8V0_SOYBN, I1KS06_SOYBN, I1LZX3_SOYBN, I1M5T6_SOYBN, I1MDG3_SOYBN, I1MG76_SOYBN, I1MG80_SOYBN, I1MSM4_SOYBN, I1MU85_SOYBN, I1NAY2_SOYBN, K7K8Y0_SOYBN, K7L956_SOYBN, K7LKM1_SOYBN, K7M3D8_SOYBN, K7MBT4_SOYBN, K7MBT5_SOYBN, K7MD03_SOYBN, K7MGF1_SOYBN, K7MK55_SOYBN, K7MN23_SOYBN, K7MPS1_SOYBN, K7MRT3_SOYBN, K7MVD0_SOYBN
Mixed, incl. Peptidase M28, and Regulation of double-strand break repair via homologous recombination: GLYMA_U043100, GLYMA_U043200, A0A0R0ENX8, A0A0R0FAA7, A0A0R0GF51, A0A0R0GNT9, A0A0R0GVI2, A0A0R0IC18, A0A0R0IZ63, A0A0R0KBR1, A0A368UH07, LOC100797366, C6T0Q9_SOYBN, I1JDP9_SOYBN, I1JQD5_SOYBN, I1JVN2_SOYBN, I1JVN4_SOYBN, I1K2W8_SOYBN, I1K3L0_SOYBN, I1KS06_SOYBN, I1LZX3_SOYBN, I1MDG3_SOYBN, I1MG76_SOYBN, I1MG80_SOYBN, I1MSM4_SOYBN, I1NAY2_SOYBN, K7K8Y0_SOYBN, K7L956_SOYBN, K7LKM1_SOYBN, K7M3D8_SOYBN, K7MBT4_SOYBN, K7MBT5_SOYBN, K7MD03_SOYBN, K7MGF1_SOYBN, K7MK55_SOYBN, K7MN23_SOYBN, K7MPS1_SOYBN, K7MRT3_SOYBN, K7MVD0_SOYBN
Mixed, incl. Peptidase M28, and Regulation of double-strand break repair via homologous recombination: GLYMA_U043100, GLYMA_U043200, A0A0R0ENX8, A0A0R0FAA7, A0A0R0GF51, A0A0R0GVI2, A0A0R0IC18, A0A0R0IZ63, A0A0R0KBR1, A0A368UH07, LOC100797366, I1JQD5_SOYBN, I1JVN2_SOYBN, I1JVN4_SOYBN, I1K2W8_SOYBN, I1K3L0_SOYBN, I1KS06_SOYBN, I1MG76_SOYBN, I1MG80_SOYBN, I1MSM4_SOYBN, I1NAY2_SOYBN, K7K8Y0_SOYBN, K7L956_SOYBN, K7LKM1_SOYBN, K7M3D8_SOYBN, K7MBT4_SOYBN, K7MBT5_SOYBN, K7MD03_SOYBN, K7MGF1_SOYBN, K7MK55_SOYBN, K7MN23_SOYBN, K7MPS1_SOYBN, K7MRT3_SOYBN, K7MVD0_SOYBN
Mixed, incl. Peptidase M28, and Regulation of double-strand break repair via homologous recombination: GLYMA_U043100, GLYMA_U043200, A0A0R0ENX8, A0A0R0FAA7, A0A0R0GF51, A0A0R0GVI2, A0A0R0IC18, A0A0R0IZ63, A0A368UH07, LOC100797366, I1JQD5_SOYBN, I1JVN2_SOYBN, I1JVN4_SOYBN, I1K2W8_SOYBN, I1K3L0_SOYBN, I1KS06_SOYBN, I1MG76_SOYBN, I1MG80_SOYBN, I1MSM4_SOYBN, I1NAY2_SOYBN, K7K8Y0_SOYBN, K7L956_SOYBN, K7LKM1_SOYBN, K7MBT4_SOYBN, K7MBT5_SOYBN, K7MGF1_SOYBN, K7MK55_SOYBN, K7MPS1_SOYBN, K7MRT3_SOYBN
Mixed, incl. Glutamate carboxypeptidase 2-like, and Oxysterol-binding protein, conserved site: GLYMA_U043100, A0A0R0ENX8, A0A0R0FAA7, A0A0R0GVI2, A0A0R0IZ63, A0A368UH07, LOC100797366, I1JQD5_SOYBN, I1MSM4_SOYBN, I1NAY2_SOYBN, K7K8Y0_SOYBN, K7L956_SOYBN, K7MBT4_SOYBN, K7MBT5_SOYBN, K7MGF1_SOYBN, K7MK55_SOYBN, K7MPS1_SOYBN
Glutamate carboxypeptidase 2-like, and Oxysterol-binding protein, conserved site: A0A0R0ENX8, A0A0R0FAA7, A0A0R0GVI2, A0A368UH07, LOC100797366, I1JQD5_SOYBN, I1MSM4_SOYBN, I1NAY2_SOYBN, K7MBT4_SOYBN, K7MBT5_SOYBN, K7MGF1_SOYBN, K7MK55_SOYBN
Transferrin receptor-like dimerisation domain, and Oxysterol-binding protein, conserved site: A0A0R0ENX8, A0A0R0GVI2, LOC100797366, I1JQD5_SOYBN, I1NAY2_SOYBN, K7MBT4_SOYBN
Mixed, incl. Prp18, and Pre-mRNA splicing factor: LOC100779273, I1JNV3_SOYBN, I1KK11_SOYBN, I1MD84_SOYBN, K7KHE5_SOYBN, K7N4K5_SOYBN
Glutamate carboxypeptidase 2-like, and Oxysterol-binding protein, conserved site: A0A0R0FAA7, A0A368UH07, I1MSM4_SOYBN, K7MBT5_SOYBN, K7MGF1_SOYBN
Peptidase M28 family, and Oxygen oxidoreductase covalent FAD-binding site: I1JVN2_SOYBN, I1JVN4_SOYBN, I1K3L0_SOYBN, I1KS06_SOYBN, I1MG76_SOYBN, I1MG80_SOYBN, K7LKM1_SOYBN, K7MRT3_SOYBN
Mixed, incl. FAM91, and YebC-like: A0A0R0E7C3, A0A0R0E7L3, A0A0R0GHN8, A0A0R0I9L1, I1JIL0_SOYBN, I1K9D8_SOYBN, I1KPW0_SOYBN, I1LZP4_SOYBN, K7KRR7_SOYBN, K7LYS4_SOYBN, K7LZD2_SOYBN, K7MN10_SOYBN
FAM91, and Head development: A0A0R0E7C3, A0A0R0E7L3, A0A0R0I9L1, I1LZP4_SOYBN, K7LYS4_SOYBN
Mixed, incl. Megasporogenesis, and Cysteine-rich and transmembrane domain-containing protein WIH1-like: LOC100500130, LOC100791755, LOC100804777, A0A0R0L598, LOC100789266, LOC100306432, I1JAY1_SOYBN, I1L674_SOYBN, I1LFQ1_SOYBN, I1LKQ0_SOYBN, I1LRI2_SOYBN, I1LWJ6_SOYBN, I1MVK4_SOYBN, K7K1A6_SOYBN, K7KRR4_SOYBN, K7LLF1_SOYBN
Mixed, incl. Megasporogenesis, and Cysteine-rich and transmembrane domain-containing protein WIH1-like: LOC100500130, A0A0R0L598, LOC100789266, LOC100306432, I1JAY1_SOYBN, I1L674_SOYBN, I1LFQ1_SOYBN, I1LKQ0_SOYBN, I1LRI2_SOYBN, I1MVK4_SOYBN, K7LLF1_SOYBN
Megasporogenesis, and Cysteine-rich and transmembrane domain-containing protein WIH1-like: A0A0R0L598, LOC100789266, I1JAY1_SOYBN, I1LFQ1_SOYBN, I1MVK4_SOYBN, K7LLF1_SOYBN
Megasporogenesis, and Efflux transmembrane transporter activity: LOC100791755, LOC100804777, I1LWJ6_SOYBN, K7K1A6_SOYBN, K7KRR4_SOYBN
Protein of unknown function DUF2045: I1K887_SOYBN, K7K4R5_SOYBN, K7KI39_SOYBN, K7LN24_SOYBN, K7LWQ3_SOYBN
CRAL-TRIO lipid binding domain superfamily, and Chaperonin-like RbcX: A0A0R0F0R8, LOC121172722, A0A0R0FBD3, A0A0R0JB52, LOC100816130, SSH2, LOC100775995, LOC100777065, C6SZ54_SOYBN, C6T5K6_SOYBN, C6TBL7_SOYBN, C6TEV2_SOYBN, C6TF91_SOYBN, C6TFU9_SOYBN, C6TIW9_SOYBN, C6TK17_SOYBN, C6TKS2_SOYBN, I1J5X0_SOYBN, I1J7J8_SOYBN, I1J8F3_SOYBN, I1JDI4_SOYBN, I1JEB2_SOYBN, I1JL47_SOYBN, I1JTB7_SOYBN, I1JXR6_SOYBN, I1KA13_SOYBN, SSH1, I1KYL2_SOYBN, I1KZV7_SOYBN, I1L047_SOYBN, I1L0J1_SOYBN, I1LDW4_SOYBN, I1LK41_SOYBN, I1LUD2_SOYBN, I1M4V1_SOYBN, I1M6C0_SOYBN, I1M8D3_SOYBN, I1MAR8_SOYBN, I1MFK4_SOYBN, I1MG81_SOYBN, I1MXV6_SOYBN, I1N8T3_SOYBN, I1NDJ5_SOYBN, I1NGE4_SOYBN, K7K254_SOYBN, K7KBX5_SOYBN, K7KSU6_SOYBN, K7L4A3_SOYBN, K7LAR3_SOYBN, K7LL99_SOYBN, K7LX01_SOYBN, K7M2S3_SOYBN, K7M9G0_SOYBN, K7MC56_SOYBN, K7MKP1_SOYBN, K7MSU9_SOYBN, K7N3M0_SOYBN
CRAL-TRIO lipid binding domain superfamily, and Chaperonin-like RbcX: A0A0R0F0R8, LOC121172722, A0A0R0FBD3, A0A0R0JB52, LOC100816130, SSH2, LOC100775995, LOC100777065, C6SZ54_SOYBN, C6T5K6_SOYBN, C6TEV2_SOYBN, C6TF91_SOYBN, C6TFU9_SOYBN, C6TIW9_SOYBN, C6TK17_SOYBN, I1J5X0_SOYBN, I1J7J8_SOYBN, I1J8F3_SOYBN, I1JDI4_SOYBN, I1JEB2_SOYBN, I1JL47_SOYBN, I1JXR6_SOYBN, I1KA13_SOYBN, SSH1, I1KYL2_SOYBN, I1KZV7_SOYBN, I1L047_SOYBN, I1L0J1_SOYBN, I1LDW4_SOYBN, I1LK41_SOYBN, I1LUD2_SOYBN, I1M4V1_SOYBN, I1M6C0_SOYBN, I1M8D3_SOYBN, I1MAR8_SOYBN, I1MFK4_SOYBN, I1MG81_SOYBN, I1N8T3_SOYBN, I1NDJ5_SOYBN, I1NGE4_SOYBN, K7K254_SOYBN, K7KBX5_SOYBN, K7L4A3_SOYBN, K7LAR3_SOYBN, K7LL99_SOYBN, K7LX01_SOYBN, K7M2S3_SOYBN, K7M9G0_SOYBN, K7MC56_SOYBN, K7MKP1_SOYBN, K7MSU9_SOYBN, K7N3M0_SOYBN
Domain in homologues of a S. cerevisiae phosphatidylinositol transfer protein (Sec14p), and Negative regulation of translation in response to stress: A0A0R0F0R8, LOC121172722, A0A0R0FBD3, LOC100816130, SSH2, LOC100775995, LOC100777065, C6SZ54_SOYBN, C6T5K6_SOYBN, C6TF91_SOYBN, C6TFU9_SOYBN, C6TIW9_SOYBN, C6TK17_SOYBN, I1J7J8_SOYBN, I1J8F3_SOYBN, I1JDI4_SOYBN, I1JEB2_SOYBN, I1JL47_SOYBN, I1JXR6_SOYBN, I1KA13_SOYBN, SSH1, I1KYL2_SOYBN, I1L047_SOYBN, I1L0J1_SOYBN, I1LK41_SOYBN, I1LUD2_SOYBN, I1M4V1_SOYBN, I1M8D3_SOYBN, I1MAR8_SOYBN, I1MG81_SOYBN, I1N8T3_SOYBN, I1NDJ5_SOYBN, I1NGE4_SOYBN, K7KBX5_SOYBN, K7L4A3_SOYBN, K7LAR3_SOYBN, K7LL99_SOYBN, K7LX01_SOYBN, K7M2S3_SOYBN, K7M9G0_SOYBN, K7MC56_SOYBN, K7MKP1_SOYBN, K7MSU9_SOYBN
CRAL-TRIO lipid binding domain: LOC100816130, SSH2, C6T5K6_SOYBN, C6TIW9_SOYBN, I1J7J8_SOYBN, I1JDI4_SOYBN, I1JEB2_SOYBN, I1JL47_SOYBN, I1JXR6_SOYBN, SSH1, I1L047_SOYBN, I1L0J1_SOYBN, I1LK41_SOYBN, I1LUD2_SOYBN, I1M4V1_SOYBN, I1MG81_SOYBN, I1N8T3_SOYBN, I1NDJ5_SOYBN, I1NGE4_SOYBN, K7L4A3_SOYBN, K7LL99_SOYBN, K7M2S3_SOYBN, K7M9G0_SOYBN, K7MKP1_SOYBN
CRAL-TRIO lipid binding domain: LOC100816130, C6T5K6_SOYBN, C6TIW9_SOYBN, I1J7J8_SOYBN, I1JDI4_SOYBN, I1JEB2_SOYBN, I1JL47_SOYBN, I1JXR6_SOYBN, I1L0J1_SOYBN, I1LK41_SOYBN, I1M4V1_SOYBN, I1MG81_SOYBN, I1N8T3_SOYBN, I1NDJ5_SOYBN, K7L4A3_SOYBN, K7M9G0_SOYBN, K7MKP1_SOYBN
Domain in homologues of a S. cerevisiae phosphatidylinositol transfer protein (Sec14p): LOC100816130, C6T5K6_SOYBN, I1JDI4_SOYBN, I1JXR6_SOYBN, I1L0J1_SOYBN, I1LK41_SOYBN, I1M4V1_SOYBN, I1MG81_SOYBN, I1N8T3_SOYBN, K7M9G0_SOYBN, K7MKP1_SOYBN
Mixed, incl. Phosphatidic acid binding, and Patellin: LOC100816130, C6T5K6_SOYBN, I1JDI4_SOYBN, I1LK41_SOYBN, I1MG81_SOYBN
Wound-induced protein, and CRAL/TRIO, N-terminal domain superfamily: I1L047_SOYBN, I1LUD2_SOYBN, I1NGE4_SOYBN, K7LL99_SOYBN, K7M2S3_SOYBN
